A KEGG organism pathway
Organism: Rahnella victoriana (Prokaryotes > Bacteria > Enterobacteria > Rahnella)
Derived from the reference map by orthology, which does not show that the pathway is active here.

Interactions and regulation (reference wiring, genes placed by orthology):
- Key: -> activation, -| inhibition, => induced expression, =| repressed expression, --- binding, -+- dissociation, ..> indirect effect, -/- lost interaction, ... state change.
- C18G peptide -> phoQ
- phoQ -> phoP
- phoP => pagP; arnB; arnC; arnA; J9880_20970 [arnD]; arnT; arnE; arnF
- pmrB -> pmrA
- pmrA => arnB; arnC; arnA; J9880_20970 [arnD]; arnT; arnE; arnF; J9880_19770 [eptA]
- sapA --- sapB
- sapD --- sapB
- sapF --- sapC
- nlpE -> cpxA
- cpxA -> cpxR
- cpxR => amiB group (amiB, amiC, amiA, J9880_17500 [amiABC]); J9880_19565 [ldtA_B_C_E]/J9880_20840 [ldtA_B_C_E]; degP; dsbA/J9880_16845 [dsbA]; ppiA; J9880_21530 [marA]
- J9880_21530 [marA] => J9880_00690 [acrA] group (J9880_00690 [acrA], J9880_01905 [acrA], J9880_02350 [acrA], J9880_11590 [acrA], J9880_23815 [acrA]); acrB group (acrB, J9880_00685 [acrB], J9880_01900 [acrB], J9880_11585 [acrB], J9880_23810 [acrB]); tolC/J9880_12655 [tolC]
- J9880_00690 [acrA] group --- acrB group
- the complex of J9880_00690 [acrA] group + acrB group --- tolC/J9880_12655 [tolC]
- lpxA -> KDO2-lipid A

Genes:
- phoQ (J9880_00455): two-component system sensor histidine kinase PhoQ [K07637; EC 2.7.13.3]
- phoP (J9880_00450): two-component system response regulator PhoP [K07660]
- eptB (J9880_08185): kdo(2)-lipid A phosphoethanolamine 7''-transferase [K12975; EC 2.7.8.42]
- eptB (J9880_14840): kdo(2)-lipid A phosphoethanolamine 7''-transferase [K12975; EC 2.7.8.42]
- pagP (J9880_02835): lipid IV(A) palmitoyltransferase PagP [K12973; EC 2.3.1.251]
- pagP (J9880_21480): lipid IV(A) palmitoyltransferase PagP [K12973; EC 2.3.1.251]
- arnB (J9880_20985): UDP-4-amino-4-deoxy-L-arabinose aminotransferase [K07806; EC 2.6.1.87]
- arnC (J9880_20980): undecaprenyl-phosphate 4-deoxy-4-formamido-L-arabinose transferase [K10012; EC 2.4.2.53]
- arnA (J9880_20975): bifunctional UDP-4-amino-4-deoxy-L-arabinose formyltransferase/UDP-glucuronic acid oxidase ArnA [K10011; EC 2.1.2.13, 1.1.1.305]
- J9880_20970: 4-deoxy-4-formamido-L-arabinose-phosphoundecaprenol deformylase [K13014; EC 3.5.1.-]
- arnT (J9880_20965): lipid IV(A) 4-amino-4-deoxy-L-arabinosyltransferase [K07264; EC 2.4.2.43]
- arnE (J9880_20960): 4-amino-4-deoxy-L-arabinose-phosphoundecaprenol flippase subunit ArnE [K12962]
- arnF (J9880_20955): 4-amino-4-deoxy-L-arabinose-phosphoundecaprenol flippase subunit ArnF [K12963]
- pmrB (J9880_10130): two-component system sensor histidine kinase PmrB [K07643; EC 2.7.13.3]
- pmrA (J9880_10135): two-component system response regulator PmrA [K07771]
- J9880_19770: phosphoethanolamine--lipid A transferase [K03760; EC 2.7.8.43]
- sapA (J9880_20635): peptide ABC transporter substrate-binding protein SapA [K19226]
- sapB (J9880_20640): putrescine ABC transporter permease SapB [K19227]
- sapC (J9880_20645): peptide ABC transporter permease SapC [K19228]
- sapD (J9880_20650): peptide ABC transporter ATP-binding protein SapD [K19229]
- sapF (J9880_20655): peptide ABC transporter ATP-binding protein SapF [K19230]
- nlpE (J9880_12070): envelope stress response activation lipoprotein NlpE [K06079]
- cpxA (J9880_07205): envelope stress sensor histidine kinase CpxA [K07640; EC 2.7.13.3]
- cpxR (J9880_07200): envelope stress response regulator transcription factor CpxR [K07662]
- amiB (J9880_09900): N-acetylmuramoyl-L-alanine amidase AmiB [K01448; EC 3.5.1.28]
- amiC (J9880_11825): N-acetylmuramoyl-L-alanine amidase AmiC [K01448; EC 3.5.1.28]
- amiA (J9880_13265): N-acetylmuramoyl-L-alanine amidase AmiA [K01448; EC 3.5.1.28]
- J9880_17500: N-acetylmuramoyl-L-alanine amidase [K01448; EC 3.5.1.28]
- J9880_19565: L,D-transpeptidase family protein [K19236]
- J9880_20840: L,D-transpeptidase family protein [K19236]
- degP (J9880_03750): serine endoprotease DegP [K04771; EC 3.4.21.107]
- dsbA (J9880_07510): thiol:disulfide interchange protein DsbA [K03673; EC 1.8.4.15]
- J9880_16845: DsbA family protein [K03673; EC 1.8.4.15]
- ppiA (J9880_09160): peptidylprolyl isomerase A [K03767; EC 5.2.1.8]
- J9880_21530: helix-turn-helix domain-containing protein [K13632]
- J9880_00690: efflux RND transporter periplasmic adaptor subunit [K03585]
- J9880_01905: efflux RND transporter periplasmic adaptor subunit [K03585]
- J9880_02350: efflux RND transporter periplasmic adaptor subunit [K03585]
- J9880_11590: efflux RND transporter periplasmic adaptor subunit [K03585]
- J9880_23815: efflux RND transporter periplasmic adaptor subunit [K03585]
- J9880_00685: multidrug efflux RND transporter permease subunit [K18138]
- J9880_01900: efflux RND transporter permease subunit [K18138]
- acrB (J9880_02355): multidrug efflux RND transporter permease subunit AcrB [K18138]
- J9880_11585: efflux RND transporter permease subunit [K18138]
- J9880_23810: efflux RND transporter permease subunit [K18138]
- tolC (J9880_10700): outer membrane channel protein TolC [K12340]
- J9880_12655: TolC family outer membrane protein [K12340]
- lpxA (J9880_12005): acyl-ACP--UDP-N-acetylglucosamine O-acyltransferase [K00677; EC 2.3.1.129]
- lpxA (J9880_19765): acyl-ACP--UDP-N-acetylglucosamine O-acyltransferase [K00677; EC 2.3.1.129]

The pathway described above: Cationic antimicrobial peptide (CAMP) resistance - Rahnella victoriana
KEGG pathway rvc01503
Class: Human Diseases > Drug resistance: antimicrobial

Cationic antimicrobial peptides (CAMPs) play an important role in host defense against microbial infection and are key components of the innate immune response. These are found among all classes of life ranging from prokaryotes to humans. In addition to the natural peptides, thousands of synthetic variants have been produced. CAMPs weaken the integrity of the bacterial inner and outer membranes and subsequently kill bacterial cells. On the other hand, bacteria have developed a number of mechanisms against CAMPs. These resistance mechanisms include decreased affinity to CAMPs by substitution of anionic cell surface constituents with cationic molecules; biosynthesis and crosslinking of cell envelope components; external trapping mechanisms that bind or neutralize the CAMPs by direct secretion of proteins, or the release of CAMPs binding molecules from the host cell surface; membrane efflux pumps; and production of peptidases.
